Organism: Dioscorea dumetorum
Source: MapMan bin assignment (PLAZA 5.0)

Genes assigned to this bin (1):
- DDU479G0289

MapMan bin: Vesicle trafficking > post-Golgi trafficking > vesicle tethering > TRAPP-II complex-specific components > component TRS130/CLUB
Identifier: 22.3.4.6.2
Parent bin: Vesicle trafficking > post-Golgi trafficking > vesicle tethering > TRAPP-II complex-specific components
